Organism: Acetobacter persici. Proteins placed by automatic annotation (unreviewed entries).

Member: triose-phosphate isomerase (EC 5.3.1.1). Genes: cbbJ (DmAi_06170, A0A6V8I4J1)
  D-glyceraldehyde 3-phosphate = dihydroxyacetone phosphate [RHEA:18585]

Pathway: gluconeogenesis (carbohydrate biosynthesis) in Acetobacter persici.
